Progesterone-mediated oocyte maturation - Anser cygnoides (swan goose)
KEGG pathway acyg04914
Organism: Anser cygnoides (swan goose) (Eukaryotes > Animals > Birds > Anseriformes)
The steps and any description are KEGG's general ones. This genome's genes are matched to them by orthology.
Class: Organismal Systems > Endocrine system

Interactions and regulation (reference wiring, genes placed by orthology):
* SPDYA activates CDK1 and CDK2.
* Progesterone activates PGR.
* PGR activates PIK3CA group (PIK3CA, PIK3CB, PIK3CD, PIK3R3, PIK3R1, PIK3R2) and MAPK9 group (MAPK9, MAPK10, MAPK8, MAPK12, MAPK11, MAPK14, MAPK13).
* GNAI1/GNAI2/GNAI3 inhibits ADCY1 group (ADCY1, ADCY2, ADCY3, ADCY5, ADCY6, ADCY7, ADCY8, ADCY9).
* ADCY1 group is linked to PRKACB via 3',5'-Cyclic AMP.
* AURKA activates CPEB3/CPEB4/CPEB1 by phosphorylation.
* HSP90AB1/HSP90AA1 activates MOS.
* MOS activates MAP2K1 by phosphorylation.
* MAP2K1 activates MAPK1 by phosphorylation.
* MAPK1 activates RPS6KA3 group (RPS6KA3, RPS6KA2, RPS6KA6, RPS6KA1) by phosphorylation.
* RPS6KA3 group activates BUB1 by phosphorylation.
* BUB1 acts indirectly on MAD1L1/MAD2L1/MAD2L2.
* MAD1L1/MAD2L1/MAD2L2 inhibits FZR1.
* FZR1 acts indirectly on ANAPC1 group (ANAPC1, ANAPC2, CDC27, ANAPC4, ANAPC5, CDC16, ANAPC7, CDC23, ANAPC10, ANAPC11, CDC26, ANAPC13, ANAPC15, ANAPC16).
* PLK1 activates CDC25B/CDC25A by phosphorylation.
* CDC25B/CDC25A activates CDK1 by dephosphorylation.
* INS activates IGF1R.
* IGF1R acts indirectly on PIK3CA group and KRAS.
* PIK3CA group is linked to AKT1/AKT3/AKT2 via Phosphatidylinositol-3,4,5-trisphosphate/1-Phosphatidyl-1D-myo-inositol 3,4-bisphosphate.
* AKT1/AKT3/AKT2 activates PDE3B by phosphorylation.
* KRAS activates BRAF/RAF1.
* IGF1 activates IGF1R.
* CCNB1 binds CDK1.

Genes:
* PIK3CA (106032026): phosphatidylinositol 4,5-bisphosphate 3-kinase catalytic subunit alpha isoform [K00922; EC 2.7.1.153]
* PIK3CB (106040311): phosphatidylinositol 4,5-bisphosphate 3-kinase catalytic subunit beta isoform [K00922; EC 2.7.1.153]
* PIK3CD (106044285): phosphatidylinositol 4,5-bisphosphate 3-kinase catalytic subunit delta isoform isoform X2 [K00922; EC 2.7.1.153]
* CDK1 (106031512): cyclin-dependent kinase 1 [K02087; EC 2.7.11.22, 2.7.11.23]
* BUB1 (106042248): mitotic checkpoint serine/threonine-protein kinase BUB1 isoform X1 [K02178; EC 2.7.11.1]
* CDK2 (136788017): cyclin-dependent kinase 2 [K02206; EC 2.7.11.22]
* MAD2L1 (106038609): mitotic spindle assembly checkpoint protein MAD2 [K02537]
* CPEB3 (106039887): cytoplasmic polyadenylation element-binding protein [K02602]
* CPEB4 (106042761): cytoplasmic polyadenylation element-binding protein [K02602]
* CPEB1 (106047441): cytoplasmic polyadenylation element-binding protein [K02602]
* PIK3R3 (106033049): phosphatidylinositol 3-kinase regulatory subunit gamma isoform X3 [K02649]
* PIK3R1 (106042106): phosphatidylinositol 3-kinase regulatory subunit alpha isoform X3 [K02649]
* PIK3R2 (106045000): phosphatidylinositol 3-kinase regulatory subunit beta isoform X2 [K02649]
* ANAPC1 (106042284): anaphase-promoting complex subunit 1 isoform X2 [K03348]
* ANAPC2 (106037046): anaphase-promoting complex subunit 2 [K03349]
* CDC27 (106045952): cell division cycle protein 27 homolog isoform X1 [K03350]
* ANAPC4 (106035888): anaphase-promoting complex subunit 4 isoform X2 [K03351]
* ANAPC5 (106031148): anaphase-promoting complex subunit 5 isoform X2 [K03352]
* CDC16 (106046426): LOW QUALITY PROTEIN: cell division cycle protein 16 homolog [K03353]
* ANAPC7 (106031154): anaphase-promoting complex subunit 7 isoform X1 [K03354]
* CDC23 (106032720): cell division cycle protein 23 homolog [K03355]
* ANAPC10 (106032217): anaphase-promoting complex subunit 10 isoform X1 [K03357]
* ANAPC10 (136786279): anaphase-promoting complex subunit 10 [K03357]
* ANAPC11 (136786632): anaphase-promoting complex subunit 11 [K03358]
* CDC26 (125181061): anaphase-promoting complex subunit CDC26 [K03359]
* FZR1 (106045690): fizzy-related protein homolog [K03364]
* HSP90AB1 (106029748): heat shock protein HSP 90-beta [K04079]
* HSP90AA1 (106046988): heat shock protein HSP 90-alpha [K04079]
* PRKACB (106034038): cAMP-dependent protein kinase catalytic subunit beta isoform X1 [K04345; EC 2.7.11.11]
* BRAF (106030997): serine/threonine-protein kinase B-raf isoform X1 [K04365; EC 2.7.11.1]
* RAF1 (106040056): RAF proto-oncogene serine/threonine-protein kinase isoform X4 [K04366; EC 2.7.11.1]
* MOS (125183778): proto-oncogene serine/threonine-protein kinase mos [K04367; EC 2.7.11.1]
* MAP2K1 (106043651): dual specificity mitogen-activated protein kinase kinase 1 isoform X2 [K04368; EC 2.7.12.2]
* MAPK1 (106031260): mitogen-activated protein kinase 1 [K04371; EC 2.7.11.24]
* RPS6KA3 (106037824): ribosomal protein S6 kinase alpha-3 isoform X3 [K04373; EC 2.7.11.1]
* RPS6KA2 (106039536): ribosomal protein S6 kinase alpha-2 isoform X2 [K04373; EC 2.7.11.1]
* RPS6KA6 (106042976): ribosomal protein S6 kinase alpha-6 isoform X1 [K04373; EC 2.7.11.1]
* RPS6KA1 (106047905): ribosomal protein S6 kinase alpha-1 isoform X6 [K04373; EC 2.7.11.1]
* MAPK9 (106032805): mitogen-activated protein kinase 9 isoform X1 [K04440; EC 2.7.11.24]
* MAPK10 (106041872): mitogen-activated protein kinase 10 isoform X3 [K04440; EC 2.7.11.24]
* MAPK8 (106047189): mitogen-activated protein kinase 8 isoform X1 [K04440; EC 2.7.11.24]
* MAPK12 (106040461): mitogen-activated protein kinase 12 isoform X2 [K04441; EC 2.7.11.24]
* MAPK11 (106040490): mitogen-activated protein kinase 11 isoform X1 [K04441; EC 2.7.11.24]
* MAPK14 (106046149): mitogen-activated protein kinase 14 isoform X1 [K04441; EC 2.7.11.24]
* MAPK13 (106046150): mitogen-activated protein kinase 13 isoform X1 [K04441; EC 2.7.11.24]
* AKT1 (106037213): RAC-alpha serine/threonine-protein kinase [K04456; EC 2.7.11.1]
* AKT3 (106049522): RAC-gamma serine/threonine-protein kinase isoform X1 [K04456; EC 2.7.11.1]
* AKT2 (106049631): RAC-beta serine/threonine-protein kinase [K04456; EC 2.7.11.1]
* INS (106042601): insulin [K04526]
* GNAI1 (106035549): guanine nucleotide-binding protein G(i) subunit alpha [K04630]
* GNAI2 (106042860): guanine nucleotide-binding protein G(i) subunit alpha [K04630]
* GNAI3 (106049766): guanine nucleotide-binding protein G(i) subunit alpha [K04630]
* IGF1R (106036418): insulin-like growth factor 1 receptor [K05087; EC 2.7.10.1]
* IGF1 (106035916): insulin-like growth factor I [K05459]
* CDC25B (125179700): M-phase inducer phosphatase 2 isoform X1 [K05866; EC 3.1.3.48]
* CCNB1 (106042079): G2/mitotic-specific cyclin-B1 [K05868]
* CCNA2 (106042451): cyclin-A [K06627]
* CCNA1 (106043225): cyclin-A [K06627]
* PLK1 (106046017): serine/threonine-protein kinase PLK1 [K06631; EC 2.7.11.21]
* CDC25A (106046801): M-phase inducer phosphatase 1 [K06645; EC 3.1.3.48]
* MAD1L1 (106033542): mitotic spindle assembly checkpoint protein MAD1 [K06679]
* KRAS (106038277): GTPase KRas isoform X1 [K07827]
* ADCY1 (106046455): adenylate cyclase type 1 [K08041; EC 4.6.1.1]
* ADCY2 (106036531): adenylate cyclase type 2 isoform X1 [K08042; EC 4.6.1.1]
* ADCY3 (106038094): adenylate cyclase type 3 isoform X1 [K08043; EC 4.6.1.1]
* ADCY5 (106029894): adenylate cyclase type 5 isoform X1 [K08045; EC 4.6.1.1]
* ADCY6 (125181599): adenylate cyclase type 6 [K08046; EC 4.6.1.1]
* ADCY7 (106039584): adenylate cyclase type 7 [K08047; EC 4.6.1.1]
* ADCY8 (106046364): adenylate cyclase type 8 isoform X1 [K08048; EC 4.6.1.1]
* ADCY9 (106033354): adenylate cyclase type 9 isoform X2 [K08049; EC 4.6.1.1]
* PGR (106034128): progesterone receptor [K08556]
* SPDYA (106043148): speedy [K08694]
* STK10 (106042747): serine/threonine-protein kinase 10 isoform X1 [K08837; EC 2.7.11.1]
* AURKA (106041867): aurora kinase A [K11481; EC 2.7.11.1]
* ANAPC13 (106039256): anaphase-promoting complex subunit 13 [K12456]
* PDE3B (106040925): cGMP-inhibited 3',5'-cyclic phosphodiesterase 3B isoform X1 [K13296; EC 3.1.4.17]
* MAD2L2 (106040234): mitotic spindle assembly checkpoint protein MAD2B [K13728]
* CCNB2 (106033711): G2/mitotic-specific cyclin-B2 [K21770]
* CCNB3 (106049540): G2/mitotic-specific cyclin-B3 [K21771]
* ANAPC15 (125180862): anaphase-promoting complex subunit 15 [K25228]
* ANAPC16 (106031350): anaphase-promoting complex subunit 16 [K25229]
